Pyridoxal 5'-phosphate salvage in Flavimaricola marinus

Class: Cofactor metabolism. Proteins placed by automatic annotation (unreviewed entries).

Sub-pathway: pyridoxal 5'-phosphate from pyridoxine 5'-phosphate
Step 1 of 1: pyridoxal 5'-phosphate synthase (EC 1.4.3.5). Genes: pdxH (LOM8899_02120, A0A238LEY0)
  pyridoxine 5'-phosphate + O2 = pyridoxal 5'-phosphate + H2O2 [RHEA:15149]
  pyridoxamine 5'-phosphate + O2 + H2O = pyridoxal 5'-phosphate + H2O2 + NH4(+) [RHEA:15817]
